Organism: Tepidibacter formicigenes DSM 15518. Proteins placed by automatic annotation (unreviewed entries).

Other members. Genes: SAMN02744037_00235 (A0A1M6JZW0)

Pathway: butanoate metabolism (lipid metabolism) in Tepidibacter formicigenes DSM 15518.
